Organism: Pontixanthobacter rizhaonensis. Proteins placed by automatic annotation (unreviewed entries).

Sub-pathway: L-serine from 3-phospho-D-glycerate
Step 1 of 3: phosphoglycerate dehydrogenase (EC 1.1.1.95); 2-oxoglutarate reductase (EC 1.1.1.399). Genes: HKD42_02035 (A0A848QJR1)
  (2R)-3-phosphoglycerate + NAD(+) = 3-phosphooxypyruvate + NADH + H(+) [RHEA:12641]
  (R)-2-hydroxyglutarate + NAD(+) = 2-oxoglutarate + NADH + H(+) [RHEA:49612]
Step 2 of 3: phosphoserine transaminase (EC 2.6.1.52). Genes: HKD42_02030 (A0A848QMQ6)
  O-phospho-L-serine + 2-oxoglutarate = 3-phosphooxypyruvate + L-glutamate [RHEA:14329]
Step 3 of 3: phosphoserine phosphatase (EC 3.1.3.3). Genes: serB (HKD42_04470, A0A848QP27)
  O-phospho-L-serine + H2O = L-serine + phosphate [RHEA:21208]
  O-phospho-D-serine + H2O = D-serine + phosphate [RHEA:24873]

Pathway: L-serine biosynthesis (amino-acid biosynthesis) in Pontixanthobacter rizhaonensis.
